Pathway: Base excision repair - Erwinia tracheiphila
KEGG pathway etp03410
Organism: Erwinia tracheiphila (Prokaryotes > Bacteria > Enterobacteria > Erwinia)
The steps and any description are KEGG's general ones. This genome's genes are matched to them by orthology.
Only part of this genome's gene assignments is listed here.
Class: Genetic Information Processing > Replication and repair

[Genes]
xthA (LU633_12120): exodeoxyribonuclease III [K01142; EC 3.1.11.2]
nfo (LU633_07840): deoxyribonuclease IV [K01151; EC 3.1.21.2]
LU633_00210: DNA-3-methyladenine glycosylase I [K01246; EC 3.2.2.20]
ligA (LU633_18060): NAD-dependent DNA ligase LigA [K01972; EC 6.5.1.2]
ligB (LU633_24440): NAD-dependent DNA ligase LigB [K01972; EC 6.5.1.2]
polA (LU633_01550): DNA polymerase I [K02335; EC 2.7.7.7]
mutY (LU633_19070): A\/G-specific adenine glycosylase [K03575; EC 3.2.2.31]
ung (LU633_08090): uracil-DNA glycosylase [K03648; EC 3.2.2.27]
recJ (LU633_18760): single-stranded-DNA-specific exonuclease [K07462; EC 3.1.-.-]
mutM (LU633_24175): bifunctional DNA-formamidopyrimidine glycosylase\/DNA-(apurinic or apyrimidinic site) lyase [K10563; EC 3.2.2.23, 4.2.99.18]
nth (LU633_13940): endonuclease III [K10773; EC 3.2.2.-, 4.2.99.18]
